One subsystem of EMBL GEMs Mitsuaria chitosanitabida NBRC 102408, a genome-scale metabolic model of Mitsuaria chitosanitabida NBRC 102408: 3 reactions and 5 genes.
The model file names no subsystems; reactions are grouped by the subsystem or pathway that their identifiers have in BiGG, VMH, KEGG or MetaCyc, so a group may be only a fragment of its pathway.

1. Choline dehydrogenase, EC 1.1.1.1
   Choline + NAD+ => Betaine aldehyde + H+ + NADH  (cytosol)
   Genes: WP_067060977.1 or WP_067065946.1 or WP_084451608.1

2. D amino acid oxidase, EC 1.4.3.3
   D-Alanine + H2O + O2 => Hydrogen peroxide + Ammonium + Pyruvate  (cytosol)
   Genes: WP_067064007.1

3. G glutamyltransferase, EC 2.3.2.2
   L-Alanine + Reduced glutathione => Cys-Gly + 5 L Glutamyl L alanine  (cytosol)
   Genes: WP_067067126.1

Subsystem: Other Amino Acid Metabolism